Tetrahydrofolate interconversion in Mixta gaviniae

Class: One-carbon metabolism. Proteins placed by automatic annotation (unreviewed entries).

Member: glycine hydroxymethyltransferase (EC 2.1.2.1). Genes: glyA (C2E15_16000, A0A2L0IIT7)
  (6R)-5,10-methylene-5,6,7,8-tetrahydrofolate + glycine + H2O = (6S)-5,6,7,8-tetrahydrofolate + L-serine [RHEA:15481]
Member: methylenetetrahydrofolate reductase (NADH) (EC 1.5.1.54); methylenetetrahydrofolate reductase [NAD(P)H] (EC 1.5.1.20). Genes: metF (C2E15_20580, A0A1X1EBS4)
  (6S)-5-methyl-5,6,7,8-tetrahydrofolate + NAD(+) = (6R)-5,10-methylene-5,6,7,8-tetrahydrofolate + NADH + H(+) [RHEA:19821]
Member: methenyltetrahydrofolate cyclohydrolase (EC 3.5.4.9); methylenetetrahydrofolate dehydrogenase (NADP(+)) (EC 1.5.1.5). Genes: folD (C2E15_06190, A0A2L0IDV1)
  (6R)-5,10-methenyltetrahydrofolate + H2O = (6R)-10-formyltetrahydrofolate + H(+) [RHEA:23700]
  (6R)-5,10-methylene-5,6,7,8-tetrahydrofolate + NADP(+) = (6R)-5,10-methenyltetrahydrofolate + NADPH [RHEA:22812]
